# Vancomycin resistance - Polynucleobacter tropicus
KEGG pathway ptrp01502
Organism: Polynucleobacter tropicus (Prokaryotes > Bacteria > Betaproteobacteria > Polynucleobacter)
Projected from a reference pathway through KEGG orthologs, so not all of it need apply to this organism.
Class: Human Diseases > Drug resistance: antimicrobial

Genes
  DCO17_00880: D-alanine--D-alanine ligase [K01921; EC 6.3.2.4]
  alr (DCO17_05480): alanine racemase [K01775; EC 5.1.1.1]
  DCO17_00850: UDP-N-acetylmuramoyl-tripeptide--D-alanyl-D-alanine ligase [K01929; EC 6.3.2.10]
  DCO17_00855: phospho-N-acetylmuramoyl-pentapeptide-transferase [K01000; EC 2.7.8.13]
  murG (DCO17_00870): undecaprenyldiphospho-muramoylpentapeptide beta-N-acetylglucosaminyltransferase [K02563; EC 2.4.1.227]
